# Folate transport and metabolism - Fopius arisanus
KEGG pathway fas04981
Organism: Fopius arisanus (Eukaryotes > Animals > Insects > Hymenoptera)
Derived from the reference map by orthology, which does not show that the pathway is active here.
Class: Organismal Systems > Digestive system

Genes:
* 105263362: proton-coupled folate transporter-like [K14613]
* Mthfs (105270106): 5-formyltetrahydrofolate cyclo-ligase [K01934; EC 6.3.3.2]
* pug (105269130): C-1-tetrahydrofolate synthase, cytoplasmic isoform X1 [K00288; EC 1.5.1.5, 3.5.4.9, 6.3.4.3]
* 105269629: multidrug resistance-associated protein 5-like [K05668]
